Path2Models BMID000000141152: Thiamine metabolism
Organism: Shewanella sp. (strain ANA-3)
12 reactions and 11 genes.
The model assigns no subsystems; reactions are grouped by the KEGG pathway of their KEGG reaction, so a group may be only a fragment of its pathway. Arrows are two-way because the pipeline did not curate directions.

- L-cysteine zwitterion + [Enzyme]-cysteine <=> L-alanine zwitterion + [Enzyme]-S-sulfanylcysteine in the intracellular. L-cysteine:[ThiI] sulfurtransferase (EC 2.8.1.7), encoded by Shewana3_0808 or Shewana3_2280.
- [Enzyme]-S-sulfanylcysteine + C15813 <=> C15814 in the intracellular. R07461, encoded by Shewana3_2896.
- 2-Methyl-4-amino-5-hydroxymethylpyrimidine diphosphate + ADP <=> ATP + 4-amino-2-methyl-5-phosphonatomethylpyrimidine(2-) in the intracellular. ATP:4-amino-2-methyl-5-phosphomethylpyrimidine phosphotransferase (EC 2.7.4.7), encoded by Shewana3_1937.
- H(+) + ADP + 4-amino-2-methyl-5-phosphonatomethylpyrimidine(2-) <=> ATP + 4-amino-5-hydroxymethyl-2-methylpyrimidine in the intracellular. ATP:4-amino-5-hydroxymethyl-2-methylpyrimidine 5-phosphotransferase (EC 2.7.1.49), encoded by Shewana3_1937.
- 4-amino-5-hydroxymethyl-2-methylpyrimidine <=> 5-amino-1-(5-phosphonato-D-ribosyl)imidazol-3-ium in the intracellular. R03472, encoded by Shewana3_1936.
- H(+) + 2-Methyl-4-amino-5-hydroxymethylpyrimidine diphosphate + 4-methyl-5-(2-phosphonatooxyethyl)thiazole(2-) <=> diphosphate(3-) + thiamine(1+) monophosphate(2-) in the intracellular. 2-methyl-4-amino-5-hydroxymethylpyrimidine-diphosphate:4-methyl-5-(2-phosphoethyl)-thiazole 2-methyl-4-aminopyridine-5-methenyltransferase (EC 2.5.1.3), encoded by Shewana3_1937 or MetaCyc_GJ9K_2015_MONOMER.
- diphosphate(3-) + C15813 <=> C15810 + ATP in the intracellular. ATP:[ThiS] adenylyltransferase (EC 2.7.7.73), encoded by Shewana3_1938.
- ATP + thiamine(1+) monophosphate(2-) <=> ADP + Thiamine diphosphate in the intracellular. ATP:thiamin-phosphate phosphotransferase (EC 2.7.4.16), encoded by Shewana3_1101 or MetaCyc_GJ9K_1137_MONOMER.
- H2O + Thiamine diphosphate <=> H(+) + thiamine(1+) monophosphate(2-) + phosphate in the intracellular. Thiamin diphosphate phosphohydrolase (EC 3.6.1.15), encoded by Shewana3_1101.
- H(+) + pyruvate + D-glyceraldehyde 3-phosphate <=> CO(2) + 1-deoxy-D-xylulose 5-phosphate(2-) in the intracellular. 1-Deoxy-D-xylulose-5-phosphate pyruvate-lyase (carboxylating) (EC 2.2.1.7), encoded by Shewana3_2901 or MetaCyc_GJ9K_3007_MONOMER.
- H(+) + ADP + 4-methyl-5-(2-phosphonatooxyethyl)thiazole(2-) <=> ATP + 5-(2-hydroxyethyl)-4-methylthiazole in the intracellular. ATP:4-methyl-5-(2-hydroxyethyl)-thiazole 2-phosphotransferase (EC 2.7.1.50), no gene assigned.
- 2-(2-carboxy-4-methylthiazol-5-yl)ethyl phosphate <=> (R,Z)- 2-(2-carboxy-4-methylthiazol-5(2H)-ylidene)ethyl phosphate in the intracellular. 2-(2-carboxy-4-methylthiazol-5-yl)ethyl phosphate isomerase (EC 5.3.99.10), no gene assigned.

Genes: Shewana3_1101, MetaCyc_GJ9K_1137_MONOMER, Shewana3_2896, Shewana3_0808, Shewana3_2280, Shewana3_1938, Shewana3_1936, Shewana3_1937, MetaCyc_GJ9K_2015_MONOMER, Shewana3_2901, MetaCyc_GJ9K_3007_MONOMER